Alternate Carbon Metabolism in Dehalogenimonas formicexedens NSZ 14
Subsystem of EMBL GEMs Dehalogenimonas formicexedens NSZ 14, a genome-scale metabolic model of Dehalogenimonas formicexedens NSZ 14. It holds 30 reactions and 21 genes.
The model file names no subsystems; reactions are grouped by the subsystem or pathway that their identifiers have in BiGG, VMH, KEGG or MetaCyc, so a group may be only a fragment of its pathway.

reaction | equation | compartment | EC | gene rule | PMID
Arabinose-5-phosphate isomerase | D-Ribulose 5-phosphate <-> D-Arabinose 5-phosphate | cytosol | 5.3.1.13 | - | -
Acetaldehyde:ferredoxin oxidoreductase | Acetaldehyde + H2O + Ferredoxin (oxidized form 4:2) -> Acetate + 3 H+ + Ferredoxin (reduced form 4:2) | cytosol | - | - | -
N-acetyl-D-mannosamine kinase | N-Acetyl-D-mannosamine + ATP -> N-Acetyl-D-mannosamine 6-phosphate + ADP + H+ | cytosol | 2.7.1.60 | - | -
N-acetylmannosamine 6-phosphate epimerase | N-Acetyl-D-mannosamine 6-phosphate <-> N-Acetyl-D-glucosamine 6-phosphate | cytosol | 5.1.3.9 | - | -
L-fucose isomerase | D Arabinose <-> D-Ribulose | cytosol | 5.3.1.3 | WP_076003641.1 | -
3,5-cyclic-nucleotide phosphodiesterase | H2O + Cyclic diguanosine monophosphate -> H+ + 5-Phosphoguanylyl(3->5)guanosine | cytosol | - | WP_076003330.1 or WP_076004134.1 or WP_076004164.1 or WP_076004280.1 or WP_076004514.1 or WP_076004767.1 or WP_083635317.1 | -
Beta-fructofuranosidase | H2O + Sucrose 6-phosphate -> D-Fructose + D-Glucose 6-phosphate | cytosol | 3.2.1.26 | WP_076003960.1 | -
Hexokinase (D-fructose:ATP) | ATP + D-Fructose -> ADP + D-Fructose 6-phosphate + H+ | cytosol | 2.7.1.4 | - | -
Phosphoglucomutase | D-Glucose 1-phosphate <-> D-Glucose 6-phosphate | cytosol | 5.4.2.5 | WP_076003389.1 or WP_076004778.1 | -
Glycerol-3-phosphate dehydrogenase (NADP) | Glycerol 3-phosphate + Nicotinamide adenine dinucleotide phosphate <-> Dihydroxyacetone phosphate + H+ + Nicotinamide adenine dinucleotide phosphate - reduced | cytosol | 1.1.1.94 | WP_076004508.1 | -
Tagatose-bisphosphate aldolase | D-Tagatose 1,6-biphosphate <-> Dihydroxyacetone phosphate + Glyceraldehyde 3-phosphate | cytosol | 4.1.2.40 | WP_076004297.1 | -
D-galactose 1-phosphatase | Alpha-D-Galactose 1-phosphate + H2O -> D-Galactose + Phosphate | periplasm | 3.1.3.94 | WP_076004404.1 | -
Galactitol-1-phosphate dehydrogenase | Galactitol 1-phosphate + Nicotinamide adenine dinucleotide <-> H+ + Nicotinamide adenine dinucleotide - reduced + D-Tagatose 6-phosphate | cytosol | 1.1.1.251, 1.1.1. | WP_076003498.1 | -
Phosphofructokinase | ATP + D-Tagatose 6-phosphate -> ADP + H+ + D-Tagatose 1,6-biphosphate | cytosol | 2.7.1.56 | - | -
Hydroxypyruvate reductase (NADH) | H+ + Hydroxypyruvate + Nicotinamide adenine dinucleotide - reduced -> (R)-Glycerate + Nicotinamide adenine dinucleotide | cytosol | 1.1.1.81 | WP_076003998.1 | -
Methylmalonyl-CoA decarboxylase | H+ + (S)-Methylmalonyl-CoA -> CO2 + Propanoyl-CoA | cytosol | 4.1.1.9 | - | -
Phosphoglycolate phosphatase | 2-Phosphoglycolate + H2O -> Glycolate + Phosphate | cytosol | 3.1.3.18 | WP_076003771.1 or WP_083635307.1 | -
Phosphomannomutase | D-Mannose 1-phosphate <-> D-Mannose 6-phosphate | cytosol | 5.4.2.8 | WP_076003389.1 or WP_076004195.1 | -
Phosphopentomutase | Alpha-D-Ribose 1-phosphate <-> Alpha-D-Ribose 5-phosphate | cytosol | 5.4.2, 5.4.2.2, 5.4.2.7 | WP_076003389.1 | -
Sucrose hydrolyzing enzyme | H2O + Sucrose -> D-Fructose + D-Glucose | cytosol | 3.2.1.48 | WP_076003960.1 | -
UDPglucose 4-epimerase | UDPglucose <-> UDPgalactose | cytosol | 5.1.3.2 | WP_076004733.1 | -
Amylomaltase (maltotriose) | Maltose + Maltotriose -> D-Glucose + Maltotetraose | cytosol | 2.4.1.25 | WP_076004132.1 | -
Amylomaltase (maltotetraose) | Maltose + Maltotetraose -> D-Glucose + Maltopentaose | cytosol | 2.4.1.25 | WP_076004132.1 | -
Amylomaltase (maltopentaose) | Maltose + Maltopentaose -> D-Glucose + Maltohexaose | cytosol | 2.4.1.25 | WP_076004132.1 | -
Amylomaltase (maltohexaose) | Maltose + Maltohexaose -> D-Glucose + Maltoheptaose | cytosol | 2.4.1.25 | WP_076004132.1 | -
Maltooligosyltrehalose synthase (maltoheptaose) | Maltoheptaose -> Maltopentaosyltrehalose | cytosol | - | - | -
Maltooligosyltrehalose trehalohydrolase (maltopentaosyltrehalose) | H2O + Maltopentaosyltrehalose -> Maltopentaose + Trehalose | cytosol | - | - | -
Maltooligosyltrehalose synthase (maltopentaose) | Maltopentaose -> Maltotriosyltrehalose | cytosol | - | - | -
Maltooligosyltrehalose trehalohydrolase (maltotriosyltrehalose) | H2O + Maltotriosyltrehalose -> Maltotriose + Trehalose | cytosol | - | - | -
Maltose trehalose isomerase | Trehalose <-> Maltose | cytosol | 5.4.99.16 | - | -